Cell cycle organisation > DNA replication > elongation > single-stranded-DNA binding RPA complex > component RPA1
Gossypium hirsutum, MapMan bin assignment (PLAZA 5.0)

Identifier: 13.2.3.5.1
Parent bin: Cell cycle organisation > DNA replication > elongation > single-stranded-DNA binding RPA complex

Genes assigned to this bin (6):
Gohir.A03G070300, Gohir.A12G202700, Gohir.A13G191600, Gohir.D03G096700, Gohir.D12G205400, Gohir.D13G197000
